# Alanine, aspartate and glutamate metabolism - Devosia neptuniae
KEGG pathway dnp00250
Organism: Devosia neptuniae (Prokaryotes > Bacteria > Alphaproteobacteria > Devosia)
Genes are placed on KEGG's reference pathway by orthology. The organism may not use every step.
Class: Metabolism > Amino acid metabolism

GABA (gamma-Aminobutyrate) shunt (module M00027, partly present)
(1) L-Glutamate => 4-Aminobutanoate. Reaction R00261. No gene is listed for this step.
(2) 4-Aminobutanoate <=> Succinate semialdehyde. 4-Aminobutanoate + 2-Oxoglutarate <=> Succinate semialdehyde + L-Glutamate (R01648, EC 2.6.1.19). Catalysed by 4-aminobutyrate aminotransferase: N8A98_00165; 4-aminobutyrate aminotransferase / (S)-3-amino-2-methylpropionate transaminase / 5-aminovalerate transaminase: gabT (N8A98_07255).
(3) Succinate semialdehyde => Succinate. Succinate semialdehyde + NAD+ + H2O <=> Succinate + NADH + H+ (R00713, EC 1.2.1.16). Catalysed by succinate-semialdehyde dehydrogenase / glutarate-semialdehyde dehydrogenase: N8A98_07250, N8A98_19875. Alternatively: Succinate semialdehyde + NADP+ + H2O <=> Succinate + NADPH + H+ (R00714, EC 1.2.1.16, 1.2.1.79). Catalysed by succinate-semialdehyde dehydrogenase / glutarate-semialdehyde dehydrogenase: N8A98_07250, N8A98_19875.

Further reactions
* L-Glutamate <=> Ammonia + 2-Oxoglutarate. L-Glutamate + NAD+ + H2O <=> 2-Oxoglutarate + Ammonia + NADH + H+ (R00243, EC 1.4.1.2). Catalysed by glutamate dehydrogenase: N8A98_23005.
* L-Glutamate <=> Ammonia + 2-Oxoglutarate. L-Glutamate + NADP+ + H2O <=> 2-Oxoglutarate + Ammonia + NADPH + H+ (R00248, EC 1.4.1.13, 1.4.1.4). Catalysed by glutamate dehydrogenase (NADP+): N8A98_09955; glutamate synthase (NADPH) large chain: gltB (N8A98_11530); glutamate synthase (NADPH) small chain: N8A98_11545.
* L-Glutamine + 2-Oxoglutarate => L-Glutamate. 2 L-Glutamate + NADP+ <=> L-Glutamine + 2-Oxoglutarate + NADPH + H+ (R00114, EC 1.4.1.13). Catalysed by glutamate synthase (NADPH) large chain: gltB; glutamate synthase (NADPH) small chain: N8A98_11545.
* L-Glutamate => L-Glutamine. ATP + L-Glutamate + Ammonia <=> ADP + Orthophosphate + L-Glutamine (R00253, EC 6.3.1.2). Catalysed by glutamine synthetase: N8A98_05840, glnA (N8A98_20710).
* L-Glutamine => Ammonia + L-Glutamate. L-Glutamine + H2O <=> L-Glutamate + Ammonia (R00256, EC 3.5.1.2, 6.3.5.5). Catalysed by carbamoyl-phosphate synthase large subunit: carB (N8A98_15335); carbamoyl-phosphate synthase small subunit: carA (N8A98_15425); phosphoribosylformylglycinamidine synthase subunit PurQ / glutaminase: purQ (N8A98_17100).
* L-Glutamine => Carbamoyl phosphate. 2 ATP + L-Glutamine + HCO3- + H2O <=> 2 ADP + Orthophosphate + L-Glutamate + Carbamoyl phosphate (R00575, EC 6.3.5.5). Catalysed by carbamoyl-phosphate synthase large subunit: carB; carbamoyl-phosphate synthase small subunit: carA.
* L-Glutamine => D-Glucosamine 6-phosphate. L-Glutamine + D-Fructose 6-phosphate <=> L-Glutamate + D-Glucosamine 6-phosphate (R00768, EC 2.6.1.16). Catalysed by glutamine---fructose-6-phosphate transaminase (isomerizing): glmS (N8A98_20620), N8A98_21890.
* L-Glutamine => 5-Phosphoribosylamine. 5-Phosphoribosylamine + Diphosphate + L-Glutamate <=> L-Glutamine + 5-Phospho-alpha-D-ribose 1-diphosphate + H2O (R01072, EC 2.4.2.14). Catalysed by amidophosphoribosyltransferase: purF (N8A98_22115).
* (S)-1-Pyrroline-5-carboxylate <=> L-Glutamate. (S)-1-Pyrroline-5-carboxylate + NAD+ + 2 H2O <=> L-Glutamate + NADH + H+ (R00707, EC 1.2.1.88). Catalysed by RHH-type transcriptional regulator, proline utilization regulon repressor / proline dehydrogenase / delta 1-pyrroline-5-carboxylate dehydrogenase: putA (N8A98_22945).
* (S)-1-Pyrroline-5-carboxylate <=> L-Glutamate. (S)-1-Pyrroline-5-carboxylate + NADP+ + 2 H2O <=> L-Glutamate + NADPH + H+ (R00708, EC 1.2.1.88). Catalysed by RHH-type transcriptional regulator, proline utilization regulon repressor / proline dehydrogenase / delta 1-pyrroline-5-carboxylate dehydrogenase: putA.
* L-Aspartate <=> Oxaloacetate. L-Aspartate + 2-Oxoglutarate <=> Oxaloacetate + L-Glutamate (R00355, EC 2.6.1.1). Catalysed by aspartate aminotransferase: N8A98_15260; aspartate aminotransferase: N8A98_04995.
* L-Aspartate => Oxaloacetate. L-Aspartate + H2O + Oxygen <=> Oxaloacetate + Ammonia + Hydrogen peroxide (R00357, EC 1.4.3.16). Catalysed by L-aspartate oxidase: N8A98_11615.
* L-Aspartate => N6-(1,2-Dicarboxyethyl)-AMP. GTP + IMP + L-Aspartate <=> GDP + Orthophosphate + N6-(1,2-Dicarboxyethyl)-AMP (R01135, EC 6.3.4.4). Catalysed by adenylosuccinate synthase: N8A98_13110.
* N6-(1,2-Dicarboxyethyl)-AMP => Fumarate. N6-(1,2-Dicarboxyethyl)-AMP <=> Fumarate + AMP (R01083, EC 4.3.2.2). Catalysed by adenylosuccinate lyase: purB (N8A98_17155).
* L-Aspartate => N-Carbamoyl-L-aspartate. Carbamoyl phosphate + L-Aspartate <=> Orthophosphate + N-Carbamoyl-L-aspartate (R01397, EC 2.1.3.2). Catalysed by aspartate carbamoyltransferase catalytic subunit: N8A98_19385.
* L-Aspartate => N-(L-Arginino)succinate. ATP + L-Citrulline + L-Aspartate <=> AMP + Diphosphate + N-(L-Arginino)succinate (R01954, EC 6.3.4.5). Catalysed by argininosuccinate synthase: N8A98_09750.
* N-(L-Arginino)succinate => Fumarate. N-(L-Arginino)succinate <=> Fumarate + L-Arginine (R01086, EC 4.3.2.1). Catalysed by argininosuccinate lyase: argH (N8A98_10935), argH (N8A98_22770).
